A KEGG organism pathway
Organism: Moritella marina (Prokaryotes > Bacteria > other Gammaproteobacteria > Moritella)
Derived from the reference map by orthology, which does not show that the pathway is active here.
Only part of this genome's gene assignments is listed here.

## Reaction sequence 1
1) Acetyl-CoA <=> Acetyl phosphate. Acetyl-CoA + Orthophosphate <=> CoA + Acetyl phosphate (R00230, EC 2.3.1.8). Catalysed by phosphate acetyltransferase: FR932_11660.
2) Acetyl phosphate <=> Acetate. ATP + Acetate <=> ADP + Acetyl phosphate (R00315, EC 2.7.2.1). Catalysed by acetate kinase: FR932_10435, FR932_11655.

## Further reactions
L-Glutamate => 2-Oxoglutarate. L-Glutamate + NAD+ + H2O <=> 2-Oxoglutarate + Ammonia + NADH + H+ (R00243, EC 1.4.1.2). Catalysed by glutamate dehydrogenase: FR932_06805.
Taurine => 5-L-Glutamyl-taurine. (5-L-Glutamyl)-peptide + Taurine <=> Peptide + 5-L-Glutamyl-taurine (R01687, EC 2.3.2.2). Catalysed by gamma-glutamyltranspeptidase / glutathione hydrolase: ggt (FR932_02830).
L-Alanine <=> Pyruvate. L-Alanine + NAD+ + H2O <=> Pyruvate + Ammonia + NADH + H+ (R00396, EC 1.4.1.1). Catalysed by alanine dehydrogenase: ald (FR932_18135).

The pathway described above: Taurine and hypotaurine metabolism - Moritella marina
KEGG pathway mmaa00430
Class: Metabolism > Metabolism of other amino acids

## Modules complete in this genome
Phosphate acetyltransferase-acetate kinase pathway, acetyl-CoA => acetate (M00579)
